Organism: Aureibaculum marinum. Proteins placed by automatic annotation (unreviewed entries).

Sub-pathway: adenosylcobalamin from cob(II)yrinate a,c-diamide
Step 2 of 7: corrinoid adenosyltransferase (EC 2.5.1.17). Genes: EGM88_05580 (A0A3N4P249)
  2 cob(II)yrinate a,c diamide + reduced [electron-transfer flavoprotein] + 2 ATP = 2 adenosylcob(III)yrinate a,c-diamide + 2 triphosphate + oxidized [electron-transfer flavoprotein] + 3 H(+) [RHEA:11528]
  2 cob(II)alamin + reduced [electron-transfer flavoprotein] + 2 ATP = 2 adenosylcob(III)alamin + 2 triphosphate + oxidized [electron-transfer flavoprotein] + 3 H(+) [RHEA:28671]

Pathway: adenosylcobalamin biosynthesis (cofactor biosynthesis) in Aureibaculum marinum.
